AMP biosynthesis via salvage pathway in Fusarium pseudocircinatum

Class: Purine metabolism. Proteins placed by automatic annotation (unreviewed entries).

Sub-pathway: AMP from adenine
Step 1 of 1: adenine phosphoribosyltransferase (EC 2.4.2.7). Genes: FPCIR_1515 (A0A8H5UXH4)
  AMP + diphosphate = 5-phospho-alpha-D-ribose 1-diphosphate + adenine [RHEA:16609]

Sub-pathway: AMP from adenosine
Step 1 of 1: adenosine kinase (EC 2.7.1.20). Genes: FPCIR_9885 (A0A8H5KZB2)
  adenosine + ATP = AMP + ADP + H(+) [RHEA:20824]
